FMN biosynthesis in Sagittula stellata E-37

Class: Cofactor biosynthesis. Proteins placed by automatic annotation (unreviewed entries).

Sub-pathway: FMN from riboflavin (ATP route)
Step 1 of 1: riboflavin kinase (EC 2.7.1.26); FAD synthase (EC 2.7.7.2). Genes: SSE37_21217 (A3JYI1)
  riboflavin + ATP = FMN + ADP + H(+) [RHEA:14357]
  FMN + ATP + H(+) = FAD + diphosphate [RHEA:17237]
